Organism: Manihot esculenta
Source: MapMan bin assignment (MapMan store resource 540)

Component SGF11 (1):
LOC110604385

Component UBP22 (2):
LOC110599750 LOC110603919

Component SUS1/ENY2 (2):
LOC110601540, LOC110627849

MapMan bin: RNA biosynthesis > RNA polymerase II-dependent transcription > transcription co-activation > SAGA complex > DUB histone deubiquitinating module
Identifier: 15.3.4.3.2
Parent bin: RNA biosynthesis > RNA polymerase II-dependent transcription > transcription co-activation > SAGA complex
Child terms with annotated genes: RNA biosynthesis > RNA polymerase II-dependent transcription > transcription co-activation > SAGA complex > DUB histone deubiquitinating module > component SGF11 (1); RNA biosynthesis > RNA polymerase II-dependent transcription > transcription co-activation > SAGA complex > DUB histone deubiquitinating module > component UBP22 (2); RNA biosynthesis > RNA polymerase II-dependent transcription > transcription co-activation > SAGA complex > DUB histone deubiquitinating module > component SUS1/ENY2 (2)
